Pathway: O-Antigen nucleotide sugar biosynthesis - Methylococcus mesophilus
KEGG pathway mmeo00541
Organism: Methylococcus mesophilus (Prokaryotes > Bacteria > other Gammaproteobacteria > Methylococcus)
The steps and any description are KEGG's general ones. This genome's genes are matched to them by orthology.
Class: Metabolism > Glycan biosynthesis and metabolism

CMP-KDO biosynthesis, ribulose-5P => CMP-KDO (module M00063, complete in this genome):
1. D-Ribulose 5-phosphate <=> D-Arabinose 5-phosphate. D-Arabinose 5-phosphate <=> D-Ribulose 5-phosphate (R01530, EC 5.3.1.13). Catalysed by arabinose-5-phosphate isomerase: OOT43_07135.
2. D-Arabinose 5-phosphate => 3-Deoxy-D-manno-octulosonate 8-phosphate. 3-Deoxy-D-manno-octulosonate 8-phosphate + Orthophosphate <=> Phosphoenolpyruvate + D-Arabinose 5-phosphate + H2O (R03254, EC 2.5.1.55). Catalysed by 2-dehydro-3-deoxyphosphooctonate aldolase (KDO 8-P synthase): kdsA (OOT43_16295).
3. 3-Deoxy-D-manno-octulosonate 8-phosphate => 3-Deoxy-D-manno-octulosonate. 3-Deoxy-D-manno-octulosonate 8-phosphate + H2O <=> 3-Deoxy-D-manno-octulosonate + Orthophosphate (R03350, EC 3.1.3.45). Catalysed by 3-deoxy-D-manno-octulosonate 8-phosphate phosphatase (KDO 8-P phosphatase): OOT43_07140.
4. 3-Deoxy-D-manno-octulosonate => CMP-3-deoxy-D-manno-octulosonate. CTP + 3-Deoxy-D-manno-octulosonate <=> Diphosphate + CMP-3-deoxy-D-manno-octulosonate (R03351, EC 2.7.7.38). Catalysed by 3-deoxy-manno-octulosonate cytidylyltransferase (CMP-KDO synthetase): kdsB (OOT43_16640).

dTDP-L-Rha biosynthesis, Glc-1P => dTDP-L-Rha (module M00793, complete in this genome):
1. D-Glucose 1-phosphate => dTDP-glucose. dTTP + D-Glucose 1-phosphate <=> Diphosphate + dTDP-glucose (R02328, EC 2.7.7.24). Catalysed by glucose-1-phosphate thymidylyltransferase: rfbA (OOT43_03515).
2. dTDP-glucose => dTDP-4-oxo-6-deoxy-D-glucose. dTDP-glucose <=> dTDP-4-oxo-6-deoxy-D-glucose + H2O (R06513, EC 4.2.1.46). Catalysed by dTDP-glucose 4,6-dehydratase: rfbB (OOT43_03520).
3. dTDP-4-oxo-6-deoxy-D-glucose <=> dTDP-4-dehydro-beta-L-rhamnose (R06514, EC 5.1.3.13). Catalysed by dTDP-4-dehydrorhamnose 3,5-epimerase: rfbC (OOT43_03510), OOT43_18715.
4. dTDP-4-dehydro-beta-L-rhamnose => dTDP-L-rhamnose. dTDP-L-rhamnose + NADP+ <=> dTDP-4-dehydro-beta-L-rhamnose + NADPH + H+ (R02777, EC 1.1.1.133). Catalysed by dTDP-4-dehydrorhamnose reductase: rfbD (OOT43_03505).

GDP-6-deoxy-Tal biosynthesis, GDP-Man => GDP-6-deoxy-Tal (module M01019, complete in this genome):
1. GDP-mannose => GDP-4-dehydro-6-deoxy-D-mannose. GDP-mannose <=> GDP-4-dehydro-6-deoxy-D-mannose + H2O (R00888, EC 4.2.1.47). Catalysed by GDPmannose 4,6-dehydratase: gmd (OOT43_18875).
2. GDP-4-dehydro-6-deoxy-D-mannose => GDP-6-deoxy-D-talose. GDP-6-deoxy-D-talose + NAD+ <=> GDP-4-dehydro-6-deoxy-D-mannose + NADH + H+ (R03396, EC 1.1.1.135). Catalysed by GDP-6-deoxy-D-talose 4-dehydrogenase: OOT43_18880. Alternatively: GDP-6-deoxy-D-talose + NADP+ <=> GDP-4-dehydro-6-deoxy-D-mannose + NADPH + H+ (R03398, EC 1.1.1.135). Catalysed by GDP-6-deoxy-D-talose 4-dehydrogenase: OOT43_18880.

ADP-LDmanHep biosynthesis, sedoheptulose-7P => ADP-LDmanHep (module M00064, partly present):
1. Sedoheptulose 7-phosphate <=> D-glycero-beta-D-manno-Heptose 7-phosphate (R05645, EC 5.3.1.28). Catalysed by D-sedoheptulose 7-phosphate isomerase: OOT43_11525.
2. D-glycero-beta-D-manno-Heptose 7-phosphate => D-glycero-beta-D-manno-Heptose 1,7-bisphosphate. ATP + D-glycero-beta-D-manno-Heptose 7-phosphate <=> ADP + D-glycero-beta-D-manno-Heptose 1,7-bisphosphate (R05646, EC 2.7.1.167). Catalysed by D-beta-D-heptose 7-phosphate kinase / D-beta-D-heptose 1-phosphate adenosyltransferase: hldE (OOT43_04260).
3. D-glycero-beta-D-manno-Heptose 1,7-bisphosphate => D-glycero-beta-D-manno-Heptose 1-phosphate. D-glycero-beta-D-manno-Heptose 1,7-bisphosphate + H2O <=> D-glycero-beta-D-manno-Heptose 1-phosphate + Orthophosphate (R05647, EC 3.1.3.82). Catalysed by D-glycero-D-manno-heptose 1,7-bisphosphate phosphatase: gmhB (OOT43_05870).
4. D-glycero-beta-D-manno-Heptose 1-phosphate => ADP-D-glycero-beta-D-manno-heptose. ATP + D-glycero-beta-D-manno-Heptose 1-phosphate <=> Diphosphate + ADP-D-glycero-beta-D-manno-heptose (R05644, EC 2.7.7.70). Catalysed by D-beta-D-heptose 7-phosphate kinase / D-beta-D-heptose 1-phosphate adenosyltransferase: hldE.
5. ADP-D-glycero-beta-D-manno-heptose => ADP-L-glycero-beta-D-manno-heptose. Reaction R05176. No gene is listed for this step.

GDP-DDmanHep biosynthesis, sedoheptulose-7P => GDP-DDmanHep (module M01028, partly present):
1. Sedoheptulose 7-phosphate <=> D-glycero-alpha-D-manno-Heptose 7-phosphate (R09769, EC 5.3.1.28). Catalysed by D-sedoheptulose 7-phosphate isomerase: OOT43_11525.
2. D-glycero-alpha-D-manno-Heptose 7-phosphate => D-glycero-alpha-D-manno-Heptose 1,7-bisphosphate. Reaction R09770. No gene is listed for this step.
3. D-glycero-alpha-D-manno-Heptose 1,7-bisphosphate => D-glycero-alpha-D-manno-Heptose 1-phosphate. D-glycero-alpha-D-manno-Heptose 1,7-bisphosphate + H2O <=> D-glycero-alpha-D-manno-Heptose 1-phosphate + Orthophosphate (R09771, EC 3.1.3.83). Catalysed by D-glycero-D-manno-heptose 1,7-bisphosphate phosphatase: gmhB.
4. D-glycero-alpha-D-manno-Heptose 1-phosphate => GDP-D-glycero-alpha-D-manno-heptose. Reaction R09772. No gene is listed for this step.

CDP-Abe biosynthesis, Glc-1P => CDP-Abe (module M01030, partly present):
1. D-Glucose 1-phosphate <=> CDP-glucose. CTP + D-Glucose 1-phosphate <=> Diphosphate + CDP-glucose (R00956, EC 2.7.7.33). Catalysed by glucose-1-phosphate cytidylyltransferase: rfbF (OOT43_18705).
2. CDP-glucose => CDP-4-dehydro-6-deoxy-D-glucose. CDP-glucose <=> CDP-4-dehydro-6-deoxy-D-glucose + H2O (R02426, EC 4.2.1.45). Catalysed by CDP-glucose 4,6-dehydratase: rfbG (OOT43_18710).
3. CDP-4-dehydro-6-deoxy-D-glucose => CDP-4-dehydro-3,6-dideoxy-D-glucose. Reaction R03391 or R03392. No gene is listed for this step.
4. CDP-4-dehydro-3,6-dideoxy-D-glucose => CDP-abequose. Reaction R08711. No gene is listed for this step.

UDP-GalNAcA biosynthesis, UDP-GlcNAc => UDP-GalNAcA (module M01036, partly present):
1. UDP-N-acetyl-alpha-D-glucosamine => UDP-N-acetyl-2-amino-2-deoxy-D-glucuronate. UDP-N-acetyl-alpha-D-glucosamine + 2 NAD+ + H2O <=> UDP-N-acetyl-2-amino-2-deoxy-D-glucuronate + 2 NADH + 2 H+ (R00421, EC 1.1.1.136). Catalysed by UDP-N-acetyl-D-glucosamine/UDP-N-acetyl-D-galactosamine dehydrogenase: OOT43_18700.
2. UDP-N-acetyl-2-amino-2-deoxy-D-glucuronate <=> UDP-N-acetyl-D-galactosaminuronic acid. Reaction R08706. No gene is listed for this step.
3. From the substrate of step 1: UDP-N-acetyl-alpha-D-glucosamine => UDP-N-acetyl-D-galactosamine. Reaction R00418. No gene is listed for this step.
4. UDP-N-acetyl-D-galactosamine => UDP-N-acetyl-D-galactosaminuronic acid. UDP-N-acetyl-D-galactosamine + 2 NAD+ + H2O <=> UDP-N-acetyl-D-galactosaminuronic acid + 2 NADH + 2 H+ (R06894, EC 1.1.1.-). Catalysed by UDP-N-acetyl-D-glucosamine/UDP-N-acetyl-D-galactosamine dehydrogenase: OOT43_18700.

UDP-QuiNAc biosynthesis, UDP-GlcNAc => UDP-QuiNAc (module M01009, partly present):
1. UDP-N-acetyl-alpha-D-glucosamine => UDP-2-acetamido-4-dehydro-2,6-dideoxyglucose. Reaction R10266. No gene is listed for this step.
2. UDP-2-acetamido-4-dehydro-2,6-dideoxyglucose => UDP-2-acetamido-2,6-dideoxy-alpha-D-glucose. UDP-2-acetamido-4-dehydro-2,6-dideoxyglucose + NADPH + H+ <=> UDP-2-acetamido-2,6-dideoxy-alpha-D-glucose + NADP+ (R12556, EC 1.1.1.426). Catalysed by UDP-N-acetyl-alpha-D-quinovosamine dehydrogenase: OOT43_16505. Alternatively: UDP-2-acetamido-4-dehydro-2,6-dideoxyglucose + NADH + H+ <=> UDP-2-acetamido-2,6-dideoxy-alpha-D-glucose + NAD+ (R12760, EC 1.1.1.426). Catalysed by UDP-N-acetyl-alpha-D-quinovosamine dehydrogenase: OOT43_16505.

Further reactions:
  UDP-glucose => UDP-glucuronate. UDP-glucose + H2O + 2 NAD+ <=> UDP-glucuronate + 2 NADH + 2 H+ (R00286, EC 1.1.1.22). Catalysed by UDPglucose 6-dehydrogenase: OOT43_08145.
  UDP-N-acetyl-alpha-D-glucosamine <=> UDP-N-acetyl-D-mannosamine (R00420, EC 5.1.3.14). Catalysed by UDP-N-acetylglucosamine 2-epimerase (non-hydrolysing): wecB (OOT43_18935).
  D-Mannose 1-phosphate <=> GDP-mannose. GTP + D-Mannose 1-phosphate <=> Diphosphate + GDP-mannose (R00885, EC 2.7.7.13). Catalysed by mannose-1-phosphate guanylyltransferase / mannose-6-phosphate isomerase: OOT43_05775.
  D-Glucose 1-phosphate <=> UDP-glucose. UTP + D-Glucose 1-phosphate <=> Diphosphate + UDP-glucose (R00289, EC 2.7.7.9). Catalysed by UTP--glucose-1-phosphate uridylyltransferase: galU (OOT43_03885), galU (OOT43_19600).
  N-Acetyl-alpha-D-glucosamine 1-phosphate => UDP-N-acetyl-alpha-D-glucosamine. UTP + N-Acetyl-alpha-D-glucosamine 1-phosphate <=> Diphosphate + UDP-N-acetyl-alpha-D-glucosamine (R00416, EC 2.7.7.23). Catalysed by bifunctional UDP-N-acetylglucosamine pyrophosphorylase / glucosamine-1-phosphate N-acetyltransferase: glmU (OOT43_12675).

Modules complete in this genome:
  CMP-KDO biosynthesis, ribulose-5P => CMP-KDO (M00063)
  dTDP-L-Rha biosynthesis, Glc-1P => dTDP-L-Rha (M00793)
  GDP-6-deoxy-Tal biosynthesis, GDP-Man => GDP-6-deoxy-Tal (M01019)
